One subsystem of AGORA2 Klebsiella oxytoca ERR2221348, a genome-scale metabolic model of Klebsiella oxytoca ERR2221348, version 2.01: 409 reactions (part 2 of 2).
Reactions are grouped by the subsystem they have in other AGORA2 strains.

203. Glycyl-L-methionine transport via ABC system, periplasmatic
   ATP [cytoplasm] + Glycyl-L-methionine [periplasm] + H2O [cytoplasm] → ADP [cytoplasm] + Glycyl-L-methionine [cytoplasm] + H+ [cytoplasm] + phosphate [cytoplasm]

204. Glycylphenylalanine diffusion extracellular to periplasm
   Glycylphenylalanine [extracellular] ⇌ Glycylphenylalanine [periplasm]

205. Glycyl-L-phenylalanine transport via ABC system, periplasmatic
   ATP [cytoplasm] + Glycylphenylalanine [periplasm] + H2O [cytoplasm] → ADP [cytoplasm] + Glycylphenylalanine [cytoplasm] + H+ [cytoplasm] + phosphate [cytoplasm]

206. Glycylproline diffusion extracellular to periplasm
   Glycylproline [extracellular] ⇌ Glycylproline [periplasm]

207. Glycyl-L-proline transport via ABC system, periplasmatic
   ATP [cytoplasm] + Glycylproline [periplasm] + H2O [cytoplasm] → ADP [cytoplasm] + Glycylproline [cytoplasm] + H+ [cytoplasm] + phosphate [cytoplasm]

208. Glycyl-L-tyrosine diffusion extracellular to periplasm
   Glycyl-L-tyrosine [extracellular] ⇌ Glycyl-L-tyrosine [periplasm]

209. Glycyl-L-tyrosine transport via ABC system, periplasmatic
   ATP [cytoplasm] + Glycyl-L-tyrosine [periplasm] + H2O [cytoplasm] → ADP [cytoplasm] + Glycyl-L-tyrosine [cytoplasm] + H+ [cytoplasm] + phosphate [cytoplasm]

210. Glycine diffusion extracellular to periplasm
   Glycine [extracellular] ⇌ Glycine [periplasm]

211. Glycine Reversible Transport via Proton Symport, periplasmatic
   Glycine [periplasm] + H+ [periplasm] ⇌ Glycine [cytoplasm] + H+ [cytoplasm]

212. Guanosine diffusion extracellular to periplasm
   Guanosine [extracellular] ⇌ Guanosine [periplasm]

213. Guanosine Transport in via Proton Symport Reversible, periplasmatic
   Guanosine [periplasm] + H+ [periplasm] ⇌ Guanosine [cytoplasm] + H+ [cytoplasm]

214. Water diffusion extracellular to periplasm
   H2O [extracellular] ⇌ H2O [periplasm]

215. H2O Transport via Diffusion, periplasmatic
   H2O [periplasm] ⇌ H2O [cytoplasm]

216. hydrogen transport, periplasmatic
   Hydrogen [cytoplasm] ⇌ Hydrogen [periplasm]

217. Hydrogen diffusion extracellular to periplasm
   Hydrogen [extracellular] ⇌ Hydrogen [periplasm]

218. Hexadecanoate (n-C16:0) diffusion extracellular to periplasm
   Hexadecanoate (n-C16:0) [extracellular] ⇌ Hexadecanoate (n-C16:0) [periplasm]

219. Hexadecanoate transport via proton symport, periplasmatic
   H+ [periplasm] + Hexadecanoate (n-C16:0) [periplasm] → H+ [cytoplasm] + Hexadecanoate (n-C16:0) [cytoplasm]

220. hexanesulfonate diffusion extracellular to periplasm
   hexanesulfonate [extracellular] ⇌ hexanesulfonate [periplasm]

221. hexanesulfonate transport via ABC system, periplasmatic
   ATP [cytoplasm] + H2O [cytoplasm] + hexanesulfonate [periplasm] → ADP [cytoplasm] + H+ [cytoplasm] + hexanesulfonate [cytoplasm] + phosphate [cytoplasm]

222. Mercury (Hg+2) ABC transporter, periplasmatic
   ATP [cytoplasm] + H2O [cytoplasm] + Hg2+ [cytoplasm] → ADP [cytoplasm] + H+ [cytoplasm] + Hg2+ [periplasm] + phosphate [cytoplasm]

223. Hg2+ diffusion extracellular to periplasm
   Hg2+ [extracellular] ⇌ Hg2+ [periplasm]

224. L-histidine diffusion extracellular to periplasm
   L-histidine [extracellular] ⇌ L-histidine [periplasm]

225. L-histidine transport via ABC system, periplasmatic, EC 3.6.3.21
   ATP [cytoplasm] + H2O [cytoplasm] + L-histidine [periplasm] → ADP [cytoplasm] + H+ [cytoplasm] + L-histidine [cytoplasm] + phosphate [cytoplasm]

226. Hypoxanthine diffusion extracellular to periplasm
   Hypoxanthine [extracellular] ⇌ Hypoxanthine [periplasm]

227. Hypoxanthine transport irreversible, periplasmatic
   Hypoxanthine [periplasm] → Hypoxanthine [cytoplasm]

228. proton diffusion extracellular to periplasm
   H+ [extracellular] ⇌ H+ [periplasm]

229. L-isoleucine diffusion extracellular to periplasm
   L-isoleucine [extracellular] ⇌ L-isoleucine [periplasm]

230. L-isoleucine transport via ABC system, periplasmatic
   ATP [cytoplasm] + H2O [cytoplasm] + L-isoleucine [periplasm] → ADP [cytoplasm] + H+ [cytoplasm] + L-isoleucine [cytoplasm] + phosphate [cytoplasm]

231. L-isoleucine reversible transport via proton symport, periplasmatic
   H+ [periplasm] + L-isoleucine [periplasm] ⇌ H+ [cytoplasm] + L-isoleucine [cytoplasm]

232. Indole diffusion extracellular to periplasm
   Indole [extracellular] ⇌ Indole [periplasm]

233. Indole transport via proton symport, reversible, periplasmatic
   H+ [periplasm] + Indole [periplasm] ⇌ H+ [cytoplasm] + Indole [cytoplasm]

234. myo-inositol diffusion extracellular to periplasm
   myo-inositol [extracellular] ⇌ myo-inositol [periplasm]

235. Transport of Inositol via Proton Symport, periplasmatic
   H+ [periplasm] + myo-inositol [periplasm] ⇌ H+ [cytoplasm] + myo-inositol [cytoplasm]

236. Inosine diffusion extracellular to periplasm
   Inosine [extracellular] ⇌ Inosine [periplasm]

237. Inosine Transport in via Proton Symport, Reversible, periplasmatic
   H+ [periplasm] + Inosine [periplasm] ⇌ H+ [cytoplasm] + Inosine [cytoplasm]

238. Isethionic acid diffusion extracellular to periplasm
   Isethionic acid [extracellular] ⇌ Isethionic acid [periplasm]

239. isethionate transport via ABC system, periplasmatic
   ATP [cytoplasm] + H2O [cytoplasm] + Isethionic acid [periplasm] → ADP [cytoplasm] + H+ [cytoplasm] + Isethionic acid [cytoplasm] + phosphate [cytoplasm]

240. potassium diffusion extracellular to periplasm
   potassium [extracellular] ⇌ potassium [periplasm]

241. potassium transport via uniport reversible (facilitated diffusion), periplasmatic
   potassium [periplasm] ⇌ potassium [cytoplasm]

242. potassium proton antiporter irreversible, periplasmatic
   H+ [periplasm] + potassium [cytoplasm] → H+ [cytoplasm] + potassium [periplasm]

243. D-lactate diffusion extracellular to periplasm
   D-lactate [extracellular] ⇌ D-lactate [periplasm]

244. D-Lactate Transport via Proton Symport, periplasmatic
   H+ [periplasm] + D-lactate [periplasm] ⇌ H+ [cytoplasm] + D-lactate [cytoplasm]

245. L-lactate diffusion extracellular to periplasm
   L-lactate [extracellular] ⇌ L-lactate [periplasm]

246. L-Lactate Reversible Transport via Proton Symport, periplasmatic
   H+ [periplasm] + L-lactate [periplasm] ⇌ H+ [cytoplasm] + L-lactate [cytoplasm]

247. Lactose diffusion extracellular to periplasm
   Lactose [extracellular] ⇌ Lactose [periplasm]

248. lactose transport via ABC system (import), periplasmatic
   ATP [cytoplasm] + H2O [cytoplasm] + Lactose [periplasm] → ADP [cytoplasm] + H+ [cytoplasm] + Lactose [cytoplasm] + phosphate [cytoplasm]

249. Lactose transport via proton symport, periplasmatic
   H+ [periplasm] + Lactose [periplasm] ⇌ H+ [cytoplasm] + Lactose [cytoplasm]

250. L-cysteate(1-) diffusion extracellular to periplasm
   L-cysteate(1-) [extracellular] ⇌ L-cysteate(1-) [periplasm]

251. L-cysteate transport via ABC system, periplasmatic
   L-cysteate(1-) [periplasm] + ATP [cytoplasm] + H2O [cytoplasm] → L-cysteate(1-) [cytoplasm] + ADP [cytoplasm] + H+ [cytoplasm] + phosphate [cytoplasm]

252. L-leucine diffusion extracellular to periplasm
   L-leucine [extracellular] ⇌ L-leucine [periplasm]

253. L-leucine transport via ABC system, periplasmatic
   ATP [cytoplasm] + H2O [cytoplasm] + L-leucine [periplasm] → ADP [cytoplasm] + H+ [cytoplasm] + L-leucine [cytoplasm] + phosphate [cytoplasm]

254. L-leucine reversible transport via proton symport, periplasmatic
   H+ [periplasm] + L-leucine [periplasm] ⇌ H+ [cytoplasm] + L-leucine [cytoplasm]

255. Maltohexaose diffusion extracellular to periplasm
   Maltohexaose [extracellular] ⇌ Maltohexaose [periplasm]

256. maltohexaose transport via ABC system, periplasmatic
   ATP [cytoplasm] + H2O [cytoplasm] + Maltohexaose [periplasm] → ADP [cytoplasm] + H+ [cytoplasm] + Maltohexaose [cytoplasm] + phosphate [cytoplasm]

257. maltotriose diffusion extracellular to periplasm
   maltotriose [extracellular] ⇌ maltotriose [periplasm]

258. Maltotriose transport via ABC system, periplasmatic, EC 3.6.3
   ATP [cytoplasm] + H2O [cytoplasm] + maltotriose [periplasm] → ADP [cytoplasm] + H+ [cytoplasm] + maltotriose [cytoplasm] + phosphate [cytoplasm]

259. Maltose diffusion extracellular to periplasm
   Maltose [extracellular] ⇌ Maltose [periplasm]

260. maltose transport via ABC system, periplasmatic, EC 3.6.3.19
   ATP [cytoplasm] + H2O [cytoplasm] + Maltose [periplasm] → ADP [cytoplasm] + H+ [cytoplasm] + Maltose [cytoplasm] + phosphate [cytoplasm]

261. maltose transport via PEP:Pyr PTS, periplasmatic
   Maltose [periplasm] + Phosphoenolpyruvate [cytoplasm] → Maltose 6-phosphate [cytoplasm] + Pyruvate [cytoplasm]

262. (S)-malate(2-) diffusion extracellular to periplasm
   L-malate [extracellular] ⇌ L-malate [periplasm]

263. na1[c]/malate symporter, periplasmatic
   L-malate [periplasm] + Sodium [periplasm] ⇌ L-malate [cytoplasm] + Sodium [cytoplasm]

264. L-malate reversible transport via proton symport, periplasmatic
   H+ [periplasm] + L-malate [periplasm] ⇌ H+ [cytoplasm] + L-malate [cytoplasm]

265. Malate transport via proton symport (2 H), periplasmatic
   2 H+ [periplasm] + L-malate [periplasm] → 2 H+ [cytoplasm] + L-malate [cytoplasm]

266. D-Mannose 6-phosphate diffusion extracellular to periplasm
   D-Mannose 6-phosphate [extracellular] ⇌ D-Mannose 6-phosphate [periplasm]

267. Mannose-6-phosphate transport via phosphate antiport, periplasmatic
   D-Mannose 6-phosphate [periplasm] + 2 phosphate [cytoplasm] → D-Mannose 6-phosphate [cytoplasm] + 2 phosphate [periplasm]

268. mannotriose (beta-1,4) diffusion extracellular to periplasm
   mannotriose (beta-1,4) [extracellular] ⇌ mannotriose (beta-1,4) [periplasm]

269. mannotriose transport via ABC transporter, periplasmatic
   ATP [cytoplasm] + H2O [cytoplasm] + mannotriose (beta-1,4) [periplasm] → ADP [cytoplasm] + H+ [cytoplasm] + mannotriose (beta-1,4) [cytoplasm] + phosphate [cytoplasm]

270. D-Mannose diffusion extracellular to periplasm
   D-Mannose [extracellular] ⇌ D-Mannose [periplasm]

271. mannose transport via ABC transporter, periplasmatic
   ATP [cytoplasm] + H2O [cytoplasm] + D-Mannose [periplasm] → ADP [cytoplasm] + H+ [cytoplasm] + D-Mannose [cytoplasm] + phosphate [cytoplasm]

272. D-mannose transport via PEP:Pyr PTS, periplasmatic
   D-Mannose [periplasm] + Phosphoenolpyruvate [cytoplasm] → D-Mannose 6-phosphate [cytoplasm] + Pyruvate [cytoplasm]

273. Melibiose diffusion extracellular to periplasm
   Melibiose [extracellular] ⇌ Melibiose [periplasm]

274. melibiose transport via ABC system (import), periplasmatic
   ATP [cytoplasm] + H2O [cytoplasm] + Melibiose [periplasm] → ADP [cytoplasm] + H+ [cytoplasm] + Melibiose [cytoplasm] + phosphate [cytoplasm]

275. L-methionyl-L-alanine diffusion extracellular to periplasm
   L-methionyl-L-alanine [extracellular] ⇌ L-methionyl-L-alanine [periplasm]

276. L-methionyl-L-alanine transport via ABC system, periplasmatic
   ATP [cytoplasm] + H2O [cytoplasm] + L-methionyl-L-alanine [periplasm] → ADP [cytoplasm] + H+ [cytoplasm] + L-methionyl-L-alanine [cytoplasm] + phosphate [cytoplasm]

277. L-methionine-R-sulfoxide diffusion extracellular to periplasm
   L-methionine-R-sulfoxide [extracellular] ⇌ L-methionine-R-sulfoxide [periplasm]

278. L-methionine R-oxide transport via ABC system, periplasmatic
   ATP [cytoplasm] + H2O [cytoplasm] + L-methionine-R-sulfoxide [periplasm] → ADP [cytoplasm] + H+ [cytoplasm] + L-methionine-R-sulfoxide [cytoplasm] + phosphate [cytoplasm]

279. L-Methionine Sulfoxide diffusion extracellular to periplasm
   L-Methionine Sulfoxide [extracellular] ⇌ L-Methionine Sulfoxide [periplasm]

280. L-methionine S-oxide transport via ABC system, periplasmatic
   ATP [cytoplasm] + H2O [cytoplasm] + L-Methionine Sulfoxide [periplasm] → ADP [cytoplasm] + H+ [cytoplasm] + L-Methionine Sulfoxide [cytoplasm] + phosphate [cytoplasm]

281. D-Methionine diffusion extracellular to periplasm
   D-Methionine [extracellular] ⇌ D-Methionine [periplasm]

282. D-methionine transport via ABC system, periplasmatic
   ATP [cytoplasm] + H2O [cytoplasm] + D-Methionine [periplasm] → ADP [cytoplasm] + H+ [cytoplasm] + D-Methionine [cytoplasm] + phosphate [cytoplasm]

283. L-methionine diffusion extracellular to periplasm
   L-methionine [extracellular] ⇌ L-methionine [periplasm]

284. L-methionine transport via ABC system, periplasmatic
   ATP [cytoplasm] + H2O [cytoplasm] + L-methionine [periplasm] → ADP [cytoplasm] + H+ [cytoplasm] + L-methionine [cytoplasm] + phosphate [cytoplasm]

285. magnesium diffusion extracellular to periplasm
   magnesium [extracellular] ⇌ magnesium [periplasm]

286. magnesium transport via ABC system, periplasmatic
   ATP [cytoplasm] + H2O [cytoplasm] + magnesium [periplasm] → ADP [cytoplasm] + H+ [cytoplasm] + magnesium [cytoplasm] + phosphate [cytoplasm]

287. magnesium transport in/out via permease (no H+), periplasmatic
   magnesium [cytoplasm] ⇌ magnesium [periplasm]

288. Mn2+ diffusion extracellular to periplasm
   Mn2+ [extracellular] ⇌ Mn2+ [periplasm]

289. manganese transport via ABC system, periplasmatic
   ATP [cytoplasm] + H2O [cytoplasm] + Mn2+ [periplasm] → ADP [cytoplasm] + H+ [cytoplasm] + Mn2+ [cytoplasm] + phosphate [cytoplasm]

290. manganese transport in via proton symport, periplasmatic
   H+ [periplasm] + Mn2+ [periplasm] → H+ [cytoplasm] + Mn2+ [cytoplasm]

291. D-Mannitol diffusion extracellular to periplasm
   D-Mannitol [extracellular] ⇌ D-Mannitol [periplasm]

292. mannitol transport via PEP:Pyr PTS, periplasmatic
   D-Mannitol [periplasm] + Phosphoenolpyruvate [cytoplasm] → D-Mannitol 1-phosphate [cytoplasm] + Pyruvate [cytoplasm]

293. 3-(n-Morpholino)Propanesulfonic Acid diffusion extracellular to periplasm
   3-(n-Morpholino)Propanesulfonic Acid [extracellular] ⇌ 3-(n-Morpholino)Propanesulfonic Acid [periplasm]

294. MOPS transport via ABC system, periplasmatic
   ATP [cytoplasm] + H2O [cytoplasm] + 3-(n-Morpholino)Propanesulfonic Acid [periplasm] → ADP [cytoplasm] + H+ [cytoplasm] + 3-(n-Morpholino)Propanesulfonic Acid [cytoplasm] + phosphate [cytoplasm]

295. methanesulfonate diffusion extracellular to periplasm
   methanesulfonate [extracellular] ⇌ methanesulfonate [periplasm]

296. methanesulfonate transport via ABC system (periplasm), periplasmatic
   ATP [cytoplasm] + H2O [cytoplasm] + methanesulfonate [periplasm] → ADP [cytoplasm] + H+ [cytoplasm] + methanesulfonate [cytoplasm] + phosphate [cytoplasm]

297. Sodium diffusion extracellular to periplasm
   Sodium [extracellular] ⇌ Sodium [periplasm]

298. sodium transport out via proton antiport, periplasmatic
   H+ [periplasm] + Sodium [cytoplasm] → H+ [cytoplasm] + Sodium [periplasm]

299. Transport of Ammonium ion, periplasmatic
   Ammonium [periplasm] ⇌ Ammonium [cytoplasm]

300. Ammonium diffusion extracellular to periplasm
   Ammonium [extracellular] ⇌ Ammonium [periplasm]

301. nickel diffusion extracellular to periplasm
   nickel [extracellular] ⇌ nickel [periplasm]

302. nickel transport via ABC system, periplasmatic
   ATP [cytoplasm] + H2O [cytoplasm] + nickel [periplasm] → ADP [cytoplasm] + H+ [cytoplasm] + nickel [cytoplasm] + phosphate [cytoplasm]

303. NMN diffusion extracellular to periplasm
   NMN [extracellular] ⇌ NMN [periplasm]

304. NMN permease, periplasmatic
   NMN [periplasm] → NMN [cytoplasm]

305. Nitrite diffusion extracellular to periplasm
   Nitrite [extracellular] ⇌ Nitrite [periplasm]

306. nitrite transport in via proton symport, reversible, periplasmatic
   H+ [periplasm] + Nitrite [periplasm] ⇌ H+ [cytoplasm] + Nitrite [cytoplasm]

307. Nitrate diffusion extracellular to periplasm
   Nitrate [extracellular] ⇌ Nitrate [periplasm]

308. nitrate transport via ABC system, periplasmatic, EC 3.6.3.26
   ATP [cytoplasm] + H2O [cytoplasm] + Nitrate [periplasm] → ADP [cytoplasm] + H+ [cytoplasm] + Nitrate [cytoplasm] + phosphate [cytoplasm]

309. nitrate transport in via proton symport, periplasmatic
   H+ [periplasm] + Nitrate [periplasm] → H+ [cytoplasm] + Nitrate [cytoplasm]

310. O2 transport in via diffusion, periplasmatic
   O2 [periplasm] → O2 [cytoplasm]

311. O2 diffusion extracellular to periplasm
   O2 [extracellular] ⇌ O2 [periplasm]

312. octadecanoate (n-C18:0) diffusion extracellular to periplasm
   octadecanoate (n-C18:0) [extracellular] ⇌ octadecanoate (n-C18:0) [periplasm]

313. Octadecanoate transport via proton symport, periplasmatic
   H+ [periplasm] + octadecanoate (n-C18:0) [periplasm] → H+ [cytoplasm] + octadecanoate (n-C18:0) [cytoplasm]

314. Oxalate secretion by diffusion, periplasmatic
   oxalate(2-) [cytoplasm] → oxalate(2-) [periplasm]

315. oxalate(2-) diffusion extracellular to periplasm
   oxalate(2-) [extracellular] ⇌ oxalate(2-) [periplasm]

316. phenylacetate diffusion extracellular to periplasm
   phenylacetate [extracellular] ⇌ phenylacetate [periplasm]

317. phenylacetate transport in via proton symporter, periplasmatic
   H+ [periplasm] + phenylacetate [periplasm] ⇌ H+ [cytoplasm] + phenylacetate [cytoplasm]

318. Lead diffusion extracellular to periplasm
   Lead [extracellular] ⇌ Lead [periplasm]

319. Lead (Pb+2) ABC transporter, periplasmatic
   ATP [cytoplasm] + H2O [cytoplasm] + Lead [cytoplasm] → ADP [cytoplasm] + H+ [cytoplasm] + Lead [periplasm] + phosphate [cytoplasm]

320. Protoheme diffusion extracellular to periplasm
   Protoheme [extracellular] ⇌ Protoheme [periplasm]

321. Heme transport via ABC system, periplasmatic
   ATP [cytoplasm] + H2O [cytoplasm] + Protoheme [periplasm] → ADP [cytoplasm] + H+ [cytoplasm] + Protoheme [cytoplasm] + phosphate [cytoplasm]

322. L-phenylalanine diffusion extracellular to periplasm
   L-phenylalanine [extracellular] ⇌ L-phenylalanine [periplasm]

323. L-phenylalanine reversible transport via proton symport, periplasmatic
   H+ [periplasm] + L-phenylalanine [periplasm] ⇌ H+ [cytoplasm] + L-phenylalanine [cytoplasm]

324. phosphate transport via ABC system, periplasmatic
   ATP [cytoplasm] + H2O [cytoplasm] + phosphate [periplasm] → ADP [cytoplasm] + H+ [cytoplasm] + 2 phosphate [cytoplasm]

325. PIt6b irreversible, periplasmatic
   H+ [periplasm] + phosphate [periplasm] → H+ [cytoplasm] + phosphate [cytoplasm]

326. PIt7ir, periplasmatic
   3 Sodium [periplasm] + phosphate [periplasm] → 3 Sodium [cytoplasm] + phosphate [cytoplasm]

327. hydrogenphosphate diffusion extracellular to periplasm
   phosphate [extracellular] ⇌ phosphate [periplasm]

328. (R)-Pantothenate diffusion extracellular to periplasm
   (R)-Pantothenate [extracellular] ⇌ (R)-Pantothenate [periplasm]

329. Pantothenate sodium symporter, periplasmatic
   Sodium [periplasm] + (R)-Pantothenate [periplasm] → Sodium [cytoplasm] + (R)-Pantothenate [cytoplasm]

330. Diphosphate export via proton symport, periplasmatic
   H+ [cytoplasm] + Diphosphate [cytoplasm] → H+ [periplasm] + Diphosphate [periplasm]

331. Diphosphate diffusion extracellular to periplasm
   Diphosphate [extracellular] ⇌ Diphosphate [periplasm]

332. Phenylpropanoate diffusion extracellular to periplasm
   Phenylpropanoate [extracellular] ⇌ Phenylpropanoate [periplasm]

333. 3-phenylpropionate transport via proton symport, reversible, periplasmatic
   H+ [periplasm] + Phenylpropanoate [periplasm] ⇌ H+ [cytoplasm] + Phenylpropanoate [cytoplasm]

334. L-proline diffusion extracellular to periplasm
   L-proline [extracellular] ⇌ L-proline [periplasm]

335. Transport of Proline via Pat4, periplasmatic
   L-proline [periplasm] ⇌ L-proline [cytoplasm]

336. L-proline transport via ABC system, periplasmatic
   ATP [cytoplasm] + H2O [cytoplasm] + L-proline [periplasm] → ADP [cytoplasm] + H+ [cytoplasm] + phosphate [cytoplasm] + L-proline [cytoplasm]

337. L proline transport in via proton symport, periplasmatic
   H+ [periplasm] + L-proline [periplasm] → H+ [cytoplasm] + L-proline [cytoplasm]

338. Na+/Proline-L Symporter, periplasmatic
   Sodium [periplasm] + L-proline [periplasm] → Sodium [cytoplasm] + L-proline [cytoplasm]

339. Putrescine diffusion extracellular to periplasm
   Putrescine [extracellular] ⇌ Putrescine [periplasm]

340. Putrescine-ABC transport, periplasmatic, EC 3.6.3.31
   ATP [cytoplasm] + H2O [cytoplasm] + Putrescine [periplasm] → ADP [cytoplasm] + H+ [cytoplasm] + phosphate [cytoplasm] + Putrescine [cytoplasm]

341. Raffinose diffusion extracellular to periplasm
   Raffinose [extracellular] ⇌ Raffinose [periplasm]

342. raffinose transport via ABC system (import), periplasmatic
   ATP [cytoplasm] + H2O [cytoplasm] + Raffinose [periplasm] → ADP [cytoplasm] + H+ [cytoplasm] + phosphate [cytoplasm] + Raffinose [cytoplasm]

343. D-ribose diffusion extracellular to periplasm
   D-ribose [extracellular] ⇌ D-ribose [periplasm]

344. D-ribose transport via ABC system, periplasmatic, EC 3.6.3.17
   ATP [cytoplasm] + H2O [cytoplasm] + D-ribose [periplasm] → ADP [cytoplasm] + H+ [cytoplasm] + phosphate [cytoplasm] + D-ribose [cytoplasm]

345. D-ribose transport out via ABC system, periplasmatic
   ATP [cytoplasm] + H2O [cytoplasm] + D-ribose [cytoplasm] → ADP [cytoplasm] + H+ [cytoplasm] + phosphate [cytoplasm] + D-ribose [periplasm]

346. L-Rhamnose diffusion extracellular to periplasm
   L-Rhamnose [extracellular] ⇌ L-Rhamnose [periplasm]

347. L-rhamnose transport via proton symport, periplasmatic
   H+ [periplasm] + L-Rhamnose [periplasm] ⇌ H+ [cytoplasm] + L-Rhamnose [cytoplasm]

348. Salicin diffusion extracellular to periplasm
   Salicin [extracellular] ⇌ Salicin [periplasm]

349. salicin transport via PEP:Pyr PTS, periplasmatic
   Phosphoenolpyruvate [cytoplasm] + Salicin [periplasm] → Pyruvate [cytoplasm] + Salicin 6-phosphate [cytoplasm]

350. D-glucitol diffusion extracellular to periplasm
   D-glucitol [extracellular] ⇌ D-glucitol [periplasm]

351. D sorbitol transport via PEPPyr PTS, periplasmatic
   Phosphoenolpyruvate [cytoplasm] + D-glucitol [periplasm] → Pyruvate [cytoplasm] + D-Sorbitol 6-phosphate [cytoplasm]

352. D-serine diffusion extracellular to periplasm
   D-serine [extracellular] ⇌ D-serine [periplasm]

353. d_Serine transport via proton symport, periplasmatic
   H+ [periplasm] + D-serine [periplasm] ⇌ H+ [cytoplasm] + D-serine [cytoplasm]

354. L-serine diffusion extracellular to periplasm
   L-serine [extracellular] ⇌ L-serine [periplasm]

355. L-serine reversible transport via proton symport, periplasmatic
   H+ [periplasm] + L-serine [periplasm] ⇌ H+ [cytoplasm] + L-serine [cytoplasm]

356. Siroheme diffusion extracellular to periplasm
   Siroheme [extracellular] ⇌ Siroheme [periplasm]

357. Siroheme transport via ABC system, periplasmatic
   ATP [cytoplasm] + H2O [cytoplasm] + Siroheme [periplasm] → ADP [cytoplasm] + H+ [cytoplasm] + phosphate [cytoplasm] + Siroheme [cytoplasm]

358. sulfate diffusion extracellular to periplasm
   sulfate [extracellular] ⇌ sulfate [periplasm]

359. sulfate transport in via proton symport, periplasmatic
   H+ [periplasm] + sulfate [periplasm] ⇌ H+ [cytoplasm] + sulfate [cytoplasm]

360. sulfate transport via ABC system, periplasmatic, EC 3.6.3.25
   ATP [cytoplasm] + H2O [cytoplasm] + sulfate [periplasm] → ADP [cytoplasm] + H+ [cytoplasm] + phosphate [cytoplasm] + sulfate [cytoplasm]

361. Spermidine diffusion extracellular to periplasm
   Spermidine [extracellular] ⇌ Spermidine [periplasm]

362. spermidine transport via ABC system, periplasmatic, EC 3.6.3.31
   ATP [cytoplasm] + H2O [cytoplasm] + Spermidine [periplasm] → ADP [cytoplasm] + H+ [cytoplasm] + phosphate [cytoplasm] + Spermidine [cytoplasm]

363. Stachyose diffusion extracellular to periplasm
   Stachyose [extracellular] ⇌ Stachyose [periplasm]

364. stachyose transport via ABC system (import), periplasmatic
   ATP [cytoplasm] + H2O [cytoplasm] + Stachyose [periplasm] → ADP [cytoplasm] + H+ [cytoplasm] + phosphate [cytoplasm] + Stachyose [cytoplasm]

365. Succinate diffusion extracellular to periplasm
   Succinate [extracellular] ⇌ Succinate [periplasm]

366. succinate transport via proton symport (2 H), periplasmatic
   2 H+ [periplasm] + Succinate [periplasm] → 2 H+ [cytoplasm] + Succinate [cytoplasm]

367. Succinate transport via diffusion, periplasmatic
   Succinate [cytoplasm] ⇌ Succinate [periplasm]

368. Succintate transport via proton symport (3 H), periplasmatic
   3 H+ [periplasm] + Succinate [periplasm] → 3 H+ [cytoplasm] + Succinate [cytoplasm]

369. Sucrose diffusion extracellular to periplasm
   Sucrose [extracellular] ⇌ Sucrose [periplasm]

370. sucrose transport via PEP:Pyr PTS, periplasmatic
   Phosphoenolpyruvate [cytoplasm] + Sucrose [periplasm] → Pyruvate [cytoplasm] + Sucrose 6-phosphate [cytoplasm]

371. sulfoacetate diffusion extracellular to periplasm
   sulfoacetate [extracellular] ⇌ sulfoacetate [periplasm]

372. sulfoacetate transport via ABC system, periplasmatic
   ATP [cytoplasm] + H2O [cytoplasm] + sulfoacetate [periplasm] → ADP [cytoplasm] + H+ [cytoplasm] + phosphate [cytoplasm] + sulfoacetate [cytoplasm]

373. Taurine diffusion extracellular to periplasm
   Taurine [extracellular] ⇌ Taurine [periplasm]

374. taurine transport via ABC system, periplasmatic, EC 3.6.3.36
   ATP [cytoplasm] + H2O [cytoplasm] + Taurine [periplasm] → ADP [cytoplasm] + H+ [cytoplasm] + phosphate [cytoplasm] + Taurine [cytoplasm]

375. Thiamin diffusion extracellular to periplasm
   Thiamin [extracellular] ⇌ Thiamin [periplasm]

376. thiamine transport via ABC system, periplasmatic
   ATP [cytoplasm] + H2O [cytoplasm] + Thiamin [periplasm] → ADP [cytoplasm] + H+ [cytoplasm] + phosphate [cytoplasm] + Thiamin [cytoplasm]

377. Thiamine Transport in via Proton Antiport, periplasmatic
   H+ [cytoplasm] + Thiamin [periplasm] ⇌ H+ [periplasm] + Thiamin [cytoplasm]

378. Thymidine diffusion extracellular to periplasm
   Thymidine [extracellular] ⇌ Thymidine [periplasm]

379. Thymidine Transport in via Proton Symport Reversible, periplasmatic
   H+ [periplasm] + Thymidine [periplasm] ⇌ H+ [cytoplasm] + Thymidine [cytoplasm]

380. trimethylamine diffusion extracellular to periplasm
   trimethylamine [extracellular] ⇌ trimethylamine [periplasm]

381. Trimethylamine transport via proton symport, reversible, periplasmatic
   H+ [periplasm] + trimethylamine [periplasm] ⇌ H+ [cytoplasm] + trimethylamine [cytoplasm]

382. Trehalose diffusion extracellular to periplasm
   Trehalose [extracellular] ⇌ Trehalose [periplasm]

383. trehalose transport via PEP:Pyr PTS, periplasmatic, EC 2.7.1.69
   Phosphoenolpyruvate [cytoplasm] + Trehalose [periplasm] → Pyruvate [cytoplasm] + alpha,alpha-Trehalose 6-phosphate [cytoplasm]

384. L-tryptophan diffusion extracellular to periplasm
   L-tryptophan [extracellular] ⇌ L-tryptophan [periplasm]

385. L-tryptophan reversible transport via proton symport, periplasmatic
   H+ [periplasm] + L-tryptophan [periplasm] ⇌ H+ [cytoplasm] + L-tryptophan [cytoplasm]

386. thiosulfate(2-) diffusion extracellular to periplasm
   thiosulfate(2-) [extracellular] ⇌ thiosulfate(2-) [periplasm]

387. thiosulfate transport via ABC system, periplasmatic, EC 3.6.3.25
   ATP [cytoplasm] + H2O [cytoplasm] + thiosulfate(2-) [periplasm] → ADP [cytoplasm] + H+ [cytoplasm] + phosphate [cytoplasm] + thiosulfate(2-) [cytoplasm]

388. tetradecanoate (n-C14:0) diffusion extracellular to periplasm
   tetradecanoate (n-C14:0) [extracellular] ⇌ tetradecanoate (n-C14:0) [periplasm]

389. Tetradecanoate transport via proton symport, periplasmatic
   H+ [periplasm] + tetradecanoate (n-C14:0) [periplasm] → H+ [cytoplasm] + tetradecanoate (n-C14:0) [cytoplasm]

390. L-tyrosine diffusion extracellular to periplasm
   L-tyrosine [extracellular] ⇌ L-tyrosine [periplasm]

391. L-tyrosine reversible transport via proton symport, periplasmatic
   H+ [periplasm] + L-tyrosine [periplasm] ⇌ H+ [cytoplasm] + L-tyrosine [cytoplasm]

392. uracil diffusion extracellular to periplasm
   uracil [extracellular] ⇌ uracil [periplasm]

393. uracil transport in via proton symport, periplasmatic
   H+ [periplasm] + uracil [periplasm] → H+ [cytoplasm] + uracil [cytoplasm]

394. Urea diffusion extracellular to periplasm
   Urea [extracellular] ⇌ Urea [periplasm]

395. Urea Transport via Facilitate Diffusion, periplasmatic
   Urea [periplasm] ⇌ Urea [cytoplasm]

396. Uridine diffusion extracellular to periplasm
   Uridine [extracellular] ⇌ Uridine [periplasm]

397. Uridine Transport in via Proton Symport Reversible, periplasmatic
   H+ [periplasm] + Uridine [periplasm] ⇌ H+ [cytoplasm] + Uridine [cytoplasm]

398. L-valine diffusion extracellular to periplasm
   L-valine [extracellular] ⇌ L-valine [periplasm]

399. L-valine transport via ABC system, periplasmatic
   ATP [cytoplasm] + H2O [cytoplasm] + L-valine [periplasm] → ADP [cytoplasm] + H+ [cytoplasm] + phosphate [cytoplasm] + L-valine [cytoplasm]

400. L-valine reversible transport via proton symport, periplasmatic
   H+ [periplasm] + L-valine [periplasm] ⇌ H+ [cytoplasm] + L-valine [cytoplasm]

401. Xanthine diffusion extracellular to periplasm
   Xanthine [extracellular] ⇌ Xanthine [periplasm]

402. xanthine transport in via proton symport, periplasmatic
   H+ [periplasm] + Xanthine [periplasm] → H+ [cytoplasm] + Xanthine [cytoplasm]

403. xanthosine diffusion extracellular to periplasm
   xanthosine [extracellular] ⇌ xanthosine [periplasm]

404. Xanthosine transport via proton symport (periplasm), periplasmatic
   H+ [periplasm] + xanthosine [periplasm] ⇌ H+ [cytoplasm] + xanthosine [cytoplasm]

405. aldehydo-D-xylose diffusion extracellular to periplasm
   aldehydo-D-xylose [extracellular] ⇌ aldehydo-D-xylose [periplasm]

406. D-xylose transport via ABC system, periplasmatic
   ATP [cytoplasm] + H2O [cytoplasm] + aldehydo-D-xylose [periplasm] → ADP [cytoplasm] + H+ [cytoplasm] + phosphate [cytoplasm] + aldehydo-D-xylose [cytoplasm]

407. D-Xylose Reversible Transport, periplasmatic
   aldehydo-D-xylose [periplasm] ⇌ aldehydo-D-xylose [cytoplasm]

408. Zinc diffusion extracellular to periplasm
   Zinc [extracellular] ⇌ Zinc [periplasm]

409. zinc transport via ABC system, periplasmatic, EC 3.6.3.5
   ATP [cytoplasm] + H2O [cytoplasm] + Zinc [periplasm] → ADP [cytoplasm] + H+ [cytoplasm] + phosphate [cytoplasm] + Zinc [cytoplasm]

Subsystem: Transport, periplasmatic